A KEGG organism pathway
Organism: Aspergillus chevalieri (Eukaryotes > Fungi > Ascomycetes > Eurotiomycetes)
Derived from the reference map by orthology, which does not show that the pathway is active here.
Only part of this genome's gene assignments is listed here.

Interactions and regulation (reference wiring, genes placed by orthology):
* TEL2 activates MEC1.
* The complex of SGS1 + TOP3 binds RFA1/RFA2.
* ACHE_60901A [FAN1] activates the complex of MLH1 + ACHE_40752A [PMS2].

Genes:
* REV3 (ACHE_70400A): DNA polymerase zeta [K02350; EC 2.7.7.7]
* TOP3 (ACHE_20817S): DNA topoisomerase [K03165; EC 5.6.2.1]
* RAD30 (ACHE_50604S): DNA-directed DNA polymerase eta rad30 [K03509; EC 2.7.7.7]
* ACHE_10842S: uncharacterized protein [K03510; EC 2.7.7.7]
* ACHE_70653S: uncharacterized protein [K03511; EC 2.7.7.7]
* REV1 (ACHE_80629S): DNA repair protein REV1 [K03515; EC 2.7.7.-]
* RAD51 (ACHE_30830S): DNA repair protein RAD51 [K04482]
* MEC1 (ACHE_31021A): serine/threonine-protein kinase M1 [K06640; EC 2.7.11.1]
* RFA1 (ACHE_80227S): replication factor A1 [K07466]
* MLH1 (ACHE_41180A): DNA mismatch repair protein MLH1 [K08734]
* MUS81 (ACHE_20255S): crossover junction endonuclease MUS81 [K08991; EC 3.1.22.-]
* RFA2 (ACHE_60132A): replication factor A2 [K10739]
* RAD10 (ACHE_20374A): DNA excision repair protein ERCC-1 [K10849]
* ACHE_40752A: uncharacterized protein [K10858]
* SGS1 (ACHE_80403S): ATP-dependent DNA helicase sgs1 [K10901; EC 5.6.2.4]
* TEL2 (ACHE_50792A): telomere length regulation protein [K11137]
* SLX1 (ACHE_50697A): structure-specific endonuclease subunit SLX1 [K15078; EC 3.6.1.-]
* ACHE_60901A: uncharacterized protein [K15363; EC 3.1.21.-, 3.1.4.1]

The pathway described above: Fanconi anemia pathway - Aspergillus chevalieri
KEGG pathway ache03460
Class: Genetic Information Processing > Replication and repair
